Butanoate metabolism - Neobacillus oceani
KEGG pathway noce00650
Organism: Neobacillus oceani (Prokaryotes > Bacteria > Bacilli > Neobacillus)
Genes are placed on KEGG's reference pathway by orthology. The organism may not use every step.
Only part of this genome's gene assignments is listed here.
Class: Metabolism > Carbohydrate metabolism

Reactions
Acetoacetate <=> (R)-3-Hydroxybutanoate. (R)-3-Hydroxybutanoate + NAD+ <=> Acetoacetate + NADH + H+ (R01361, EC 1.1.1.30). Catalysed by 3-hydroxybutyrate dehydrogenase: V1499_07135.
Acetoacetyl-CoA <=> Acetoacetate. Acetoacetyl-CoA + Acetate <=> Acetoacetate + Acetyl-CoA (R01359, EC 2.8.3.8). Catalysed by acetate CoA/acetoacetate CoA-transferase alpha subunit: atoD (V1499_03370).
Succinate <=> Fumarate. Quinone + Succinate <=> Hydroquinone + Fumarate (R02164, EC 1.3.5.1). Catalysed by succinate dehydrogenase flavoprotein subunit: sdhA (V1499_15900); succinate dehydrogenase iron-sulfur subunit: sdhB (V1499_15895).
Pyruvate => Acetyl-CoA. Acetyl-CoA + Formate <=> CoA + Pyruvate (R00212, EC 2.3.1.54). Catalysed by formate C-acetyltransferase: pflB (V1499_12865).
Pyruvate => (S)-2-Acetolactate. (S)-2-Acetolactate + CO2 <=> 2 Pyruvate (R00226, EC 2.2.1.6). Catalysed by acetolactate synthase I/II/III large subunit: V1499_10625; acetolactate synthase I/III small subunit: ilvN (V1499_03330).
Butanoyl-CoA <=> Butanoic acid. Butanoyl-CoA + Acetate <=> Butanoic acid + Acetyl-CoA (R01179, EC 2.8.3.8). Catalysed by acetate CoA/acetoacetate CoA-transferase alpha subunit: atoD.
Butanoic acid <=> Butanoylphosphate. ATP + Butanoic acid <=> ADP + Butanoylphosphate (R01688, EC 2.7.2.7). Catalysed by butyrate kinase: buk (V1499_02315), buk (V1499_14410).
Crotonoyl-CoA <=> (S)-3-Hydroxybutanoyl-CoA. (S)-3-Hydroxybutanoyl-CoA <=> Crotonoyl-CoA + H2O (R03026, EC 4.2.1.150). Catalysed by short-chain-enoyl-CoA hydratase: V1499_05000.
